Pyrimidine metabolism - Thermogladius calderae
KEGG pathway thg00240
Organism: Thermogladius calderae (Prokaryotes > Archaea > Thermoproteota > Thermogladius)
Derived from the reference map by orthology, which does not show that the pathway is active here.
Class: Metabolism > Nucleotide metabolism

[Pyrimidine ribonucleotide biosynthesis, UMP => UDP/UTP,CDP/CTP (module M00052, complete in this genome)]
Step 1: UMP <=> UDP. ATP + UMP <=> ADP + UDP (R00158, EC 2.7.4.22). Catalysed by uridylate kinase: TCELL_0497.
Step 2: UDP <=> UTP. ATP + UDP <=> ADP + UTP (R00156, EC 2.7.4.6). Catalysed by nucleoside-diphosphate kinase: TCELL_0543.
Step 3: UTP => CTP. ATP + UTP + Ammonia <=> ADP + Orthophosphate + CTP (R00571, EC 6.3.4.2). Catalysed by CTP synthase: TCELL_0134. Alternatively: ATP + UTP + L-Glutamine + H2O <=> ADP + Orthophosphate + CTP + L-Glutamate (R00573, EC 6.3.4.2). Catalysed by CTP synthase: TCELL_0134.
Step 4: CTP <=> CDP. ATP + CDP <=> ADP + CTP (R00570, EC 2.7.4.6). Catalysed by nucleoside-diphosphate kinase: TCELL_0543.

[De novo pyrimidine biosynthesis, glutamine (+ PRPP) => UMP (module M00051, partly present)]
Step 1: L-Glutamine => Carbamoyl phosphate. Reaction R00575. No gene is listed for this step.
Step 2: Carbamoyl phosphate => N-Carbamoyl-L-aspartate. Carbamoyl phosphate + L-Aspartate <=> Orthophosphate + N-Carbamoyl-L-aspartate (R01397, EC 2.1.3.2). Catalysed by aspartate carbamoyltransferase catalytic subunit: TCELL_1068.
Step 3: N-Carbamoyl-L-aspartate <=> (S)-Dihydroorotate. Reaction R01993. No gene is listed for this step.
Step 4: (S)-Dihydroorotate <=> Orotate. (S)-Dihydroorotate + NAD+ <=> Orotate + H+ + NADH (R01869, EC 1.3.1.14). Catalysed by dihydroorotate dehydrogenase electron transfer subunit: TCELL_0951; dihydroorotate dehydrogenase (NAD+) catalytic subunit: TCELL_0950.
Step 5: Orotate + 5-Phospho-alpha-D-ribose 1-diphosphate <=> Orotidine 5'-phosphate. Orotidine 5'-phosphate + Diphosphate <=> Orotate + 5-Phospho-alpha-D-ribose 1-diphosphate (R01870, EC 2.4.2.10). Catalysed by orotate phosphoribosyltransferase: TCELL_1070.
Step 6: Orotidine 5'-phosphate => UMP. Orotidine 5'-phosphate <=> UMP + CO2 (R00965, EC 4.1.1.23). Catalysed by orotidine-5'-phosphate decarboxylase: TCELL_1069.

[Pyrimidine deoxyribonucleotide biosynthesis, UDP => dTTP (module M00938, partly present)]
Step 1: UDP => dUDP. Reaction R02018. No gene is listed for this step.
Step 2: dUDP <=> dUTP. ATP + dUDP <=> ADP + dUTP (R02331, EC 2.7.4.6). Catalysed by nucleoside-diphosphate kinase: TCELL_0543.
Step 3: dUTP => dUMP. Reaction R02100. No gene is listed for this step.
Step 4: dUMP => dTMP. 5,10-Methylenetetrahydrofolate + dUMP + NADPH + H+ <=> Tetrahydrofolate + dTMP + NADP+ (R06613, EC 2.1.1.148). Catalysed by thymidylate synthase (FAD): TCELL_0370.
Step 5: dTMP => dTDP. ATP + dTMP <=> ADP + dTDP (R02094, EC 2.7.4.9). Catalysed by dTMP kinase: TCELL_0121.
Step 6: dTDP <=> dTTP. ATP + dTDP <=> ADP + dTTP (R02093, EC 2.7.4.6). Catalysed by nucleoside-diphosphate kinase: TCELL_0543.

[Further reactions]
  Uracil <=> 5,6-Dihydrouracil. 5,6-Dihydrouracil + NAD+ <=> Uracil + NADH + H+ (R00977, EC 1.3.1.1). Catalysed by dihydropyrimidine dehydrogenase (NAD+) subunit PreA: TCELL_1373.
  5,6-Dihydrouracil <=> 3-Ureidopropionate. 5,6-Dihydrouracil + H2O <=> 3-Ureidopropionate (R02269, EC 3.5.2.2). Catalysed by dihydropyrimidinase: TCELL_0881.
  Thymine <=> (R)-5,6-Dihydrothymine. (R)-5,6-Dihydrothymine + NAD+ <=> Thymine + NADH + H+ (R11026, EC 1.3.1.1). Catalysed by dihydropyrimidine dehydrogenase (NAD+) subunit PreA: TCELL_1373.
  (R)-5,6-Dihydrothymine <=> (R)-3-Ureidoisobutyrate. (R)-5,6-Dihydrothymine + H2O <=> (R)-3-Ureidoisobutyrate (R03055, EC 3.5.2.2). Catalysed by dihydropyrimidinase: TCELL_0881.
  Uracil => UMP. UMP + Diphosphate <=> Uracil + 5-Phospho-alpha-D-ribose 1-diphosphate (R00966, EC 2.4.2.9). Catalysed by uracil phosphoribosyltransferase: TCELL_1347, TCELL_1242.
  UMP => Uracil. UMP + Orthophosphate <=> Uracil + D-Ribose 1,5-bisphosphate (R10838, EC 2.4.2.57). Catalysed by AMP phosphorylase: TCELL_1247.
  Uridine <=> Uracil. Uridine + Orthophosphate <=> Uracil + alpha-D-Ribose 1-phosphate (R01876, EC 2.4.2.3). Catalysed by uridine phosphorylase: TCELL_0720.
  dUMP => dUDP. ATP + dUMP <=> ADP + dUDP (R02098, EC 2.7.4.9). Catalysed by dTMP kinase: TCELL_0121.
  Deoxyuridine <=> Uracil. Deoxyuridine + Orthophosphate <=> Uracil + 2-Deoxy-D-ribose 1-phosphate (R02484, EC 2.4.2.3). Catalysed by uridine phosphorylase: TCELL_0720.
  UTP => dUTP. UTP + Formate <=> dUTP + CO2 + H2O (R11635, EC 1.1.98.6). Catalysed by ribonucleoside-triphosphate reductase (formate): TCELL_0372.
  CMP <=> CDP. ATP + CMP <=> ADP + CDP (R00512, EC 2.7.4.25). Catalysed by CMP/dCMP kinase: TCELL_0351.
  CMP => Cytosine. CMP + Orthophosphate <=> Cytosine + D-Ribose 1,5-bisphosphate (R10837, EC 2.4.2.57). Catalysed by AMP phosphorylase: TCELL_1247.
  dCDP <=> dCTP. ATP + dCDP <=> ADP + dCTP (R02326, EC 2.7.4.6). Catalysed by nucleoside-diphosphate kinase: TCELL_0543.
  dCMP <=> dCDP. ATP + dCMP <=> ADP + dCDP (R01665, EC 2.7.4.25). Catalysed by CMP/dCMP kinase: TCELL_0351.
  2'-Deoxy-5-hydroxymethylcytidine-5'-diphosphate => 2'-Deoxy-5-hydroxymethylcytidine-5'-triphosphate. 2'-Deoxy-5-hydroxymethylcytidine-5'-diphosphate + ATP <=> 2'-Deoxy-5-hydroxymethylcytidine-5'-triphosphate + ADP (R00139, EC 2.7.4.6). Catalysed by nucleoside-diphosphate kinase: TCELL_0543.
  Deoxycytidine => Deoxyuridine. Deoxycytidine + H2O <=> Deoxyuridine + Ammonia (R02485, EC 3.5.4.5). Catalysed by cytidine deaminase: TCELL_0817.
  dCTP => dUTP. dCTP + H2O <=> dUTP + Ammonia (R02325, EC 3.5.4.13). Catalysed by dCTP deaminase: TCELL_0369.
  Cytidine => Uridine. Cytidine + H2O <=> Uridine + Ammonia (R01878, EC 3.5.4.5). Catalysed by cytidine deaminase: TCELL_0817.
  CTP => dCTP. CTP + Formate <=> dCTP + CO2 + H2O (R11636, EC 1.1.98.6). Catalysed by ribonucleoside-triphosphate reductase (formate): TCELL_0372.

[Modules complete in this genome]
  Pyrimidine ribonucleotide biosynthesis, UMP => UDP/UTP,CDP/CTP (M00052)
  Pentose bisphosphate pathway (nucleoside degradation), archaea, nucleoside/NMP => 3-PGA/glycerone phosphate (M00968)
